Fatty acid metabolism in Ovis aries

Class: Lipid metabolism. Proteins placed by automatic annotation (unreviewed entries).

Member: unspecific monooxygenase (EC 1.14.14.1). Genes: CYP2E1 (F1CGV3)
  an organic molecule + reduced [NADPH--hemoprotein reductase] + O2 = an alcohol + oxidized [NADPH--hemoprotein reductase] + H2O + H(+) [RHEA:17149]
  (5Z,8Z,11Z,14Z,17Z)-eicosapentaenoate + reduced [NADPH--hemoprotein reductase] + O2 = 19-hydroxy-(5Z,8Z,11Z,14Z,17Z)-eicosapentaenoate + oxidized [NADPH--hemoprotein reductase] + H2O + H(+) [RHEA:39787]
  (5Z,8Z,11Z)-eicosatrienoate + reduced [NADPH--hemoprotein reductase] + O2 = 19-hydroxy-(5Z,8Z,11Z)-eicosatrienoate + oxidized [NADPH--hemoprotein reductase] + H2O + H(+) [RHEA:50076]
  dodecanoate + reduced [NADPH--hemoprotein reductase] + O2 = 11-hydroxydodecanoate + oxidized [NADPH--hemoprotein reductase] + H2O + H(+) [RHEA:39751]
  (4Z,7Z,10Z,13Z,16Z,19Z)-docosahexaenoate + reduced [NADPH--hemoprotein reductase] + O2 = 21-hydroxy-(4Z,7Z,10Z,13Z,16Z,19Z)-docosahexaenoate + oxidized [NADPH--hemoprotein reductase] + H2O + H(+) [RHEA:50088]
  tetradecanoate + reduced [NADPH--hemoprotein reductase] + O2 = 13-hydroxytetradecanoate + oxidized [NADPH--hemoprotein reductase] + H2O + H(+) [RHEA:50096]
